A KEGG organism pathway
Organism: Trichoplusia ni (cabbage looper) (Eukaryotes > Animals > Insects > Lepidoptera)
Projected from a reference pathway through KEGG orthologs, so not all of it need apply to this organism.

Reaction sequence 1:
(1) Palmitoyl-CoA => trans-Hexadec-2-enoyl-CoA. Palmitoyl-CoA + FAD <=> trans-Hexadec-2-enoyl-CoA + FADH2 (R01279, EC 1.3.3.6, 1.3.8.7, 1.3.8.9). Catalysed by acyl-CoA oxidase: ACOX1 (113496444), 113496635, 113496636, 113496641, 113496642, 113496643, 113508797, Acox3 (113508821); acyl-CoA dehydrogenase: Mcad (113507884); very long chain acyl-CoA dehydrogenase: Acadvl (113500974).
(2) trans-Hexadec-2-enoyl-CoA <=> (S)-3-Hydroxyhexadecanoyl-CoA. (S)-3-Hydroxyhexadecanoyl-CoA <=> trans-Hexadec-2-enoyl-CoA + H2O (R04738, EC 4.2.1.17). Catalysed by enoyl-CoA hydratase: Echs1 (113492184); enoyl-CoA hydratase / long-chain 3-hydroxyacyl-CoA dehydrogenase: Mtpalpha (113493488).
(3) (S)-3-Hydroxyhexadecanoyl-CoA <=> 3-Oxopalmitoyl-CoA. (S)-3-Hydroxyhexadecanoyl-CoA + NAD+ <=> 3-Oxopalmitoyl-CoA + NADH + H+ (R04737, EC 1.1.1.211, 1.1.1.35). Catalysed by 3-hydroxyacyl-CoA dehydrogenase: 3HCD (113503789), 113503790; enoyl-CoA hydratase / long-chain 3-hydroxyacyl-CoA dehydrogenase: Mtpalpha.
(4) 3-Oxopalmitoyl-CoA <=> Tetradecanoyl-CoA + Acetyl-CoA. Tetradecanoyl-CoA + Acetyl-CoA <=> CoA + 3-Oxopalmitoyl-CoA (R03991, EC 2.3.1.16). Catalysed by acetyl-CoA acyltransferase 2: 113502219, yip2 (113502224), 113502233, 113502255; acetyl-CoA acyltransferase: Mtpbeta (113494349), 113506203.
(5) Tetradecanoyl-CoA => trans-Tetradec-2-enoyl-CoA. Tetradecanoyl-CoA + FAD <=> trans-Tetradec-2-enoyl-CoA + FADH2 (R03990, EC 1.3.3.6, 1.3.8.7, 1.3.8.9). Catalysed by acyl-CoA oxidase: ACOX1, 113496635, 113496636, 113496641, 113496642, 113496643, 113508797, Acox3; acyl-CoA dehydrogenase: Mcad; very long chain acyl-CoA dehydrogenase: Acadvl.
(6) trans-Tetradec-2-enoyl-CoA <=> (S)-3-Hydroxytetradecanoyl-CoA. (S)-3-Hydroxytetradecanoyl-CoA <=> trans-Tetradec-2-enoyl-CoA + H2O (R04740, EC 4.2.1.17). Catalysed by enoyl-CoA hydratase: Echs1; enoyl-CoA hydratase / long-chain 3-hydroxyacyl-CoA dehydrogenase: Mtpalpha.
(7) (S)-3-Hydroxytetradecanoyl-CoA <=> 3-Oxotetradecanoyl-CoA. (S)-3-Hydroxytetradecanoyl-CoA + NAD+ <=> 3-Oxotetradecanoyl-CoA + NADH (R04739, EC 1.1.1.211, 1.1.1.35). Catalysed by 3-hydroxyacyl-CoA dehydrogenase: 3HCD, 113503790; enoyl-CoA hydratase / long-chain 3-hydroxyacyl-CoA dehydrogenase: Mtpalpha.
(8) 3-Oxotetradecanoyl-CoA <=> Lauroyl-CoA + Acetyl-CoA. Lauroyl-CoA + Acetyl-CoA <=> CoA + 3-Oxotetradecanoyl-CoA (R03858, EC 2.3.1.16). Catalysed by acetyl-CoA acyltransferase 2: 113502219, yip2, 113502233, 113502255; acetyl-CoA acyltransferase: Mtpbeta, 113506203.
(9) Lauroyl-CoA => 2-trans-Dodecenoyl-CoA. Lauroyl-CoA + FAD <=> 2-trans-Dodecenoyl-CoA + FADH2 (R03857, EC 1.3.3.6, 1.3.8.7). Catalysed by acyl-CoA oxidase: ACOX1, 113496635, 113496636, 113496641, 113496642, 113496643, 113508797, Acox3; acyl-CoA dehydrogenase: Mcad.
(10) 2-trans-Dodecenoyl-CoA <=> (S)-3-Hydroxydodecanoyl-CoA. (S)-3-Hydroxydodecanoyl-CoA <=> 2-trans-Dodecenoyl-CoA + H2O (R04170, EC 4.2.1.17). Catalysed by enoyl-CoA hydratase: Echs1; enoyl-CoA hydratase / long-chain 3-hydroxyacyl-CoA dehydrogenase: Mtpalpha.
(11) (S)-3-Hydroxydodecanoyl-CoA <=> 3-Oxododecanoyl-CoA. (S)-3-Hydroxydodecanoyl-CoA + NAD+ <=> 3-Oxododecanoyl-CoA + NADH + H+ (R04741, EC 1.1.1.211, 1.1.1.35). Catalysed by 3-hydroxyacyl-CoA dehydrogenase: 3HCD, 113503790; enoyl-CoA hydratase / long-chain 3-hydroxyacyl-CoA dehydrogenase: Mtpalpha.
(12) 3-Oxododecanoyl-CoA <=> Decanoyl-CoA + Acetyl-CoA. Decanoyl-CoA + Acetyl-CoA <=> CoA + 3-Oxododecanoyl-CoA (R04742, EC 2.3.1.16). Catalysed by acetyl-CoA acyltransferase 2: 113502219, yip2, 113502233, 113502255; acetyl-CoA acyltransferase: Mtpbeta, 113506203.
(13) Decanoyl-CoA => trans-Dec-2-enoyl-CoA. Decanoyl-CoA + FAD <=> trans-Dec-2-enoyl-CoA + FADH2 (R04754, EC 1.3.3.6, 1.3.8.7). Catalysed by acyl-CoA oxidase: ACOX1, 113496635, 113496636, 113496641, 113496642, 113496643, 113508797, Acox3; acyl-CoA dehydrogenase: Mcad.
(14) trans-Dec-2-enoyl-CoA <=> (S)-Hydroxydecanoyl-CoA. (S)-Hydroxydecanoyl-CoA <=> trans-Dec-2-enoyl-CoA + H2O (R04744, EC 4.2.1.17). Catalysed by enoyl-CoA hydratase: Echs1; enoyl-CoA hydratase / long-chain 3-hydroxyacyl-CoA dehydrogenase: Mtpalpha.
(15) (S)-Hydroxydecanoyl-CoA <=> 3-Oxodecanoyl-CoA. (S)-Hydroxydecanoyl-CoA + NAD+ <=> 3-Oxodecanoyl-CoA + NADH + H+ (R04743, EC 1.1.1.211, 1.1.1.35). Catalysed by 3-hydroxyacyl-CoA dehydrogenase: 3HCD, 113503790; enoyl-CoA hydratase / long-chain 3-hydroxyacyl-CoA dehydrogenase: Mtpalpha.
(16) 3-Oxodecanoyl-CoA <=> Octanoyl-CoA + Acetyl-CoA. Octanoyl-CoA + Acetyl-CoA <=> CoA + 3-Oxodecanoyl-CoA (R03778, EC 2.3.1.16). Catalysed by acetyl-CoA acyltransferase 2: 113502219, yip2, 113502233, 113502255; acetyl-CoA acyltransferase: Mtpbeta, 113506203.
(17) Octanoyl-CoA => trans-Oct-2-enoyl-CoA. Octanoyl-CoA + FAD <=> trans-Oct-2-enoyl-CoA + FADH2 (R03777, EC 1.3.3.6, 1.3.8.7). Catalysed by acyl-CoA oxidase: ACOX1, 113496635, 113496636, 113496641, 113496642, 113496643, 113508797, Acox3; acyl-CoA dehydrogenase: Mcad.
(18) trans-Oct-2-enoyl-CoA <=> (S)-3-Hydroxyoctanoyl-CoA. (S)-3-Hydroxyoctanoyl-CoA <=> trans-Oct-2-enoyl-CoA + H2O (R04746, EC 4.2.1.17). Catalysed by enoyl-CoA hydratase: Echs1; enoyl-CoA hydratase / long-chain 3-hydroxyacyl-CoA dehydrogenase: Mtpalpha.
(19) (S)-3-Hydroxyoctanoyl-CoA <=> 3-Oxooctanoyl-CoA. (S)-3-Hydroxyoctanoyl-CoA + NAD+ <=> 3-Oxooctanoyl-CoA + NADH + H+ (R04745, EC 1.1.1.211, 1.1.1.35). Catalysed by 3-hydroxyacyl-CoA dehydrogenase: 3HCD, 113503790; enoyl-CoA hydratase / long-chain 3-hydroxyacyl-CoA dehydrogenase: Mtpalpha.
(20) 3-Oxooctanoyl-CoA <=> Hexanoyl-CoA + Acetyl-CoA. Hexanoyl-CoA + Acetyl-CoA <=> CoA + 3-Oxooctanoyl-CoA (R04747, EC 2.3.1.16). Catalysed by acetyl-CoA acyltransferase 2: 113502219, yip2, 113502233, 113502255; acetyl-CoA acyltransferase: Mtpbeta, 113506203.
(21) Hexanoyl-CoA => trans-Hex-2-enoyl-CoA. Hexanoyl-CoA + FAD <=> trans-Hex-2-enoyl-CoA + FADH2 (R04751, EC 1.3.3.6, 1.3.8.1, 1.3.8.5, 1.3.8.7). Catalysed by acyl-CoA oxidase: ACOX1, 113496635, 113496636, 113496641, 113496642, 113496643, 113508797, Acox3; butyryl-CoA dehydrogenase: Arc42 (113503041); acyl-CoA dehydrogenase: Mcad; short-chain 2-methylacyl-CoA dehydrogenase: Acade (113505313).
(22) trans-Hex-2-enoyl-CoA <=> (S)-Hydroxyhexanoyl-CoA. (S)-Hydroxyhexanoyl-CoA <=> trans-Hex-2-enoyl-CoA + H2O (R04749, EC 4.2.1.17). Catalysed by enoyl-CoA hydratase: Echs1; enoyl-CoA hydratase / long-chain 3-hydroxyacyl-CoA dehydrogenase: Mtpalpha.
(23) (S)-Hydroxyhexanoyl-CoA <=> 3-Oxohexanoyl-CoA. (S)-Hydroxyhexanoyl-CoA + NAD+ <=> 3-Oxohexanoyl-CoA + NADH + H+ (R04748, EC 1.1.1.211, 1.1.1.35). Catalysed by 3-hydroxyacyl-CoA dehydrogenase: 3HCD, 113503790; enoyl-CoA hydratase / long-chain 3-hydroxyacyl-CoA dehydrogenase: Mtpalpha.
(24) 3-Oxohexanoyl-CoA <=> Butanoyl-CoA + Acetyl-CoA. Acetyl-CoA + Butanoyl-CoA <=> CoA + 3-Oxohexanoyl-CoA (R01177, EC 2.3.1.16, 2.3.1.9). Catalysed by acetyl-CoA C-acetyltransferase: Acat1 (113498020); acetyl-CoA acyltransferase 2: 113502219, yip2, 113502233, 113502255; acetyl-CoA acyltransferase: Mtpbeta, 113506203.
(25) Butanoyl-CoA => Crotonoyl-CoA. Butanoyl-CoA + FAD <=> FADH2 + Crotonoyl-CoA (R01175, EC 1.3.3.6, 1.3.8.1, 1.3.8.7). Catalysed by acyl-CoA oxidase: ACOX1, 113496635, 113496636, 113496641, 113496642, 113496643, 113508797, Acox3; butyryl-CoA dehydrogenase: Arc42; acyl-CoA dehydrogenase: Mcad; short-chain 2-methylacyl-CoA dehydrogenase: Acade.
(26) Crotonoyl-CoA <=> (S)-3-Hydroxybutanoyl-CoA. (S)-3-Hydroxybutanoyl-CoA <=> Crotonoyl-CoA + H2O (R03026, EC 4.2.1.17). Catalysed by enoyl-CoA hydratase: Echs1; enoyl-CoA hydratase / long-chain 3-hydroxyacyl-CoA dehydrogenase: Mtpalpha.
(27) (S)-3-Hydroxybutanoyl-CoA <=> Acetoacetyl-CoA. (S)-3-Hydroxybutanoyl-CoA + NAD+ <=> Acetoacetyl-CoA + NADH + H+ (R01975, EC 1.1.1.35). Catalysed by 3-hydroxyacyl-CoA dehydrogenase: 3HCD, 113503790.
(28) Acetoacetyl-CoA <=> Acetyl-CoA. 2 Acetyl-CoA <=> CoA + Acetoacetyl-CoA (R00238, EC 2.3.1.16, 2.3.1.9). Catalysed by acetyl-CoA C-acetyltransferase: Acat1; acetyl-CoA acyltransferase 2: 113502219, yip2, 113502233, 113502255; acetyl-CoA acyltransferase: Mtpbeta, 113506203.

Further reactions:
Hexadecanoic acid <=> Palmitoyl-CoA. ATP + Hexadecanoic acid + CoA <=> AMP + Palmitoyl-CoA + Diphosphate (R01280, EC 6.2.1.3). Catalysed by long-chain-fatty-acid---CoA ligase: 113491865, Acsl (113493061); long-chain-fatty-acid---CoA ligase: 113496566.
L-Palmitoylcarnitine => Palmitoyl-CoA. Palmitoyl-CoA + L-Carnitine <=> CoA + L-Palmitoylcarnitine (R01923, EC 2.3.1.21). Catalysed by carnitine O-palmitoyltransferase 1, liver isoform: whd (113498996); carnitine O-palmitoyltransferase 2: CPT2 (113497138), 113506919.
Glutaryl-CoA => Crotonoyl-CoA. Glutaryl-CoA + FAD <=> FADH2 + Crotonoyl-CoA + CO2 (R02487, EC 1.3.8.6). Catalysed by glutaryl-CoA dehydrogenase: 113498745.
cis,cis-3,6-Dodecadienoyl-CoA <=> trans,cis-Lauro-2,6-dienoyl-CoA (R04756, EC 5.3.3.8). Catalysed by Delta3-Delta2-enoyl-CoA isomerase: 113501327, 113501328; Delta3-Delta2-enoyl-CoA isomerase: Dci (113501278).
Primary alcohol <=> Aldehyde. Primary alcohol + NAD+ <=> Aldehyde + NADH + H+ (R00623, EC 1.1.1.1). Catalysed by S-(hydroxymethyl)glutathione dehydrogenase / alcohol dehydrogenase: Fdh (113497863).
Aldehyde <=> Fatty acid. Aldehyde + NAD+ + H2O <=> Fatty acid + NADH + H+ (R00631, EC 1.2.1.3). Catalysed by aldehyde dehydrogenase (NAD+): 113497199, 113497201, 113500921, 113500922, 113500923, Aldh-III (113503383), Aldh (113503573); aldehyde dehydrogenase family 7 member A1: Aldh7A1 (113491734).

The pathway described above: Fatty acid degradation - Trichoplusia ni (cabbage looper)
KEGG pathway tnl00071
Class: Metabolism > Lipid metabolism

Modules complete in this genome:
beta-Oxidation, acyl-CoA synthesis (M00086)
beta-Oxidation (M00087)
